One subsystem of AGORA2 Slackia faecicanis DSM 17537, a genome-scale metabolic model of Slackia faecicanis DSM 17537, version 2.01: 3 reactions and 3 genes.

- H2O + L-Histidinol phosphate → L-Histidinol + phosphate in the cytosol. histidinol-phosphatase (EC 3.1.3.15), encoded by Slackia_faecicanis_DSM_17537__.RAST.CDS.384.
- H2O + imidazole-4-acetaldehyde + NAD+ → 2 H+ + imidazol-4-ylacetate + NADH in the cytosol. Imidazole Acetaldeyde Dehydrogenase (EC 1.2.1.3), encoded by Slackia_faecicanis_DSM_17537__.RAST.CDS.21.
- H2O + Indole-3-acetamide → indole-3-acetate + Ammonium in the cytosol. iad[c] amidohydrolase (EC 3.5.1.4), encoded by Slackia_faecicanis_DSM_17537__.RAST.CDS.1028.

Genes: Slackia_faecicanis_DSM_17537__.RAST.CDS.384, Slackia_faecicanis_DSM_17537__.RAST.CDS.21, Slackia_faecicanis_DSM_17537__.RAST.CDS.1028

Subsystem: Histidine metabolism